EMBL GEMs Carnobacterium iners LMG26642: Cell Envelope Biosynthesis
Organism: Carnobacterium iners LMG26642
94 reactions and 31 genes.
The model file names no subsystems; reactions are grouped by the subsystem or pathway that their identifiers have in BiGG, VMH, KEGG or MetaCyc, so a group may be only a fragment of its pathway.

- Acetoacetyl-ACP + H+ + NADPH <-> (3R)-3-Hydroxyacyl-[acyl-carrier protein] + NADP+ in the cytosol. 3-oxoacyl-[acyl-carrier-protein] reductase (n-C4:0) (EC 1.1.1.100), encoded by WP_085560044.1 or WP_085560065.1 or WP_085560380.1.
- (3R)-3-Hydroxyacyl-[acyl-carrier protein] -> But-2-enoyl-[acyl-carrier protein] + H2O in the cytosol. 3-hydroxyacyl-[acyl-carrier-protein] dehydratase (n-C4:0) (EC 4.2.1.58), encoded by WP_085560062.1.
- But-2-enoyl-[acyl-carrier protein] + H+ + NADH -> Butyryl-ACP (n-C4:0ACP) + NAD+ in the cytosol. Enoyl-[acyl-carrier-protein] reductase (NADH) (n-C4:0) (EC 2.3.1.-), encoded by WP_085560067.1.
- Butyryl-ACP (n-C4:0ACP) + H+ + Malonyl-[acyl-carrier protein] -> 3-Oxohexanoyl-[acyl-carrier protein] + Acyl carrier protein + CO2 in the cytosol. 3-oxoacyl-[acyl-carrier-protein] synthase (n-C6:0) (EC 2.3.1.86), encoded by WP_085560064.1 or WP_085560069.1.
- 3-Oxohexanoyl-[acyl-carrier protein] + H+ + NADPH <-> (R)-3-Hydroxyhexanoyl-[acyl-carrier protein] + NADP+ in the cytosol. 3-oxoacyl-[acyl-carrier-protein] reductase (n-C6:0) (EC 2.3.1.86), encoded by WP_085560044.1 or WP_085560065.1 or WP_085560380.1.
- (R)-3-Hydroxyhexanoyl-[acyl-carrier protein] -> H2O + Trans-Hex-2-enoyl-[acyl-carrier protein] in the cytosol. 3-hydroxyacyl-[acyl-carrier-protein] dehydratase (n-C6:0) (EC 4.2.1.59), encoded by WP_085560062.1.
- H+ + NADH + Trans-Hex-2-enoyl-[acyl-carrier protein] -> Hexanoyl-ACP (n-C6:0ACP) + NAD+ in the cytosol. Enoyl-[acyl-carrier-protein] reductase (NADH) (n-C6:0) (EC 2.3.1.-), encoded by WP_085560067.1.
- H+ + Hexanoyl-ACP (n-C6:0ACP) + Malonyl-[acyl-carrier protein] -> 3-Oxooctanoyl-[acyl-carrier protein] + Acyl carrier protein + CO2 in the cytosol. 3-oxoacyl-[acyl-carrier-protein] synthase (n-C8:0) (EC 2.3.1.86), encoded by WP_085560064.1 or WP_085560069.1.
- 3-Oxooctanoyl-[acyl-carrier protein] + H+ + NADPH <-> (R)-3-Hydroxyoctanoyl-[acyl-carrier protein] + NADP+ in the cytosol. 3-oxoacyl-[acyl-carrier-protein] reductase (n-C8:0) (EC 2.3.1.86), encoded by WP_085560044.1 or WP_085560065.1 or WP_085560380.1.
- (R)-3-Hydroxyoctanoyl-[acyl-carrier protein] -> H2O + Trans-Oct-2-enoyl-[acyl-carrier protein] in the cytosol. 3-hydroxyacyl-[acyl-carrier-protein] dehydratase (n-C8:0) (EC 4.2.1.59), encoded by WP_085560062.1.
- H+ + NADH + Trans-Oct-2-enoyl-[acyl-carrier protein] -> NAD+ + Octanoyl-ACP (n-C8:0ACP) in the cytosol. Enoyl-[acyl-carrier-protein] reductase (NADH) (n-C8:0) (EC 2.3.1.-), encoded by WP_085560067.1.
- H+ + Malonyl-[acyl-carrier protein] + Octanoyl-ACP (n-C8:0ACP) -> 3-Oxodecanoyl-[acyl-carrier protein] + Acyl carrier protein + CO2 in the cytosol. 3-oxoacyl-[acyl-carrier-protein] synthase (n-C10:0) (EC 2.3.1.86), encoded by WP_085560064.1 or WP_085560069.1.
- 3-Oxodecanoyl-[acyl-carrier protein] + H+ + NADPH <-> (R)-3-Hydroxydecanoyl-[acyl-carrier protein] + NADP+ in the cytosol. 3-oxoacyl-[acyl-carrier-protein] reductase (n-C10:0) (EC 2.3.1.86), encoded by WP_085560044.1 or WP_085560065.1 or WP_085560380.1.
- (R)-3-Hydroxydecanoyl-[acyl-carrier protein] -> H2O + Trans-Dec-2-enoyl-[acyl-carrier protein] in the cytosol. 3-hydroxyacyl-[acyl-carrier-protein] dehydratase (n-C10:0) (EC 4.2.1.59), encoded by WP_085560062.1.
- H+ + NADH + Trans-Dec-2-enoyl-[acyl-carrier protein] -> Decanoyl-ACP (n-C10:0ACP) + NAD+ in the cytosol. Enoyl-[acyl-carrier-protein] reductase (NADH) (n-C10:0) (EC 2.3.1.-), encoded by WP_085560067.1.
- Decanoyl-ACP (n-C10:0ACP) + H+ + Malonyl-[acyl-carrier protein] -> 3-Oxododecanoyl-[acyl-carrier protein] + Acyl carrier protein + CO2 in the cytosol. 3-oxoacyl-[acyl-carrier-protein] synthase (n-C12:0) (EC 2.3.1.86), encoded by WP_085560064.1 or WP_085560069.1.
- 3-Oxododecanoyl-[acyl-carrier protein] + H+ + NADPH <-> (R)-3-Hydroxydodecanoyl-[acyl-carrier protein] + NADP+ in the cytosol. 3-oxoacyl-[acyl-carrier-protein] reductase (n-C12:0) (EC 2.3.1.86), encoded by WP_085560044.1 or WP_085560065.1 or WP_085560380.1.
- (R)-3-Hydroxydodecanoyl-[acyl-carrier protein] -> H2O + Trans-Dodec-2-enoyl-[acyl-carrier protein] in the cytosol. 3-hydroxyacyl-[acyl-carrier-protein] dehydratase (n-C12:0) (EC 4.2.1.59), encoded by WP_085560062.1.
- H+ + NADH + Trans-Dodec-2-enoyl-[acyl-carrier protein] -> Dodecanoyl-ACP (n-C12:0ACP) + NAD+ in the cytosol. Enoyl-[acyl-carrier-protein] reductase (NADH) (n-C12:0) (EC 2.3.1.-), encoded by WP_085560067.1.
- Dodecanoyl-ACP (n-C12:0ACP) + H+ + Malonyl-[acyl-carrier protein] -> 3-Oxotetradecanoyl-[acyl-carrier protein] + Acyl carrier protein + CO2 in the cytosol. 3-oxoacyl-[acyl-carrier-protein] synthase (n-C14:0) (EC 2.3.1.86), encoded by WP_085560064.1 or WP_085560069.1.
- 3-Oxotetradecanoyl-[acyl-carrier protein] + H+ + NADPH <-> (R)-3-Hydroxytetradecanoyl-[acyl-carrier protein] + NADP+ in the cytosol. 3-oxoacyl-[acyl-carrier-protein] reductase (n-C14:0) (EC 2.3.1.86), encoded by WP_085560044.1 or WP_085560065.1 or WP_085560380.1.
- (R)-3-Hydroxytetradecanoyl-[acyl-carrier protein] -> H2O + Trans-Tetradec-2-enoyl-[acyl-carrier protein] in the cytosol. 3-hydroxyacyl-[acyl-carrier-protein] dehydratase (n-C14:0) (EC 4.2.1.59), encoded by WP_085560062.1.
- H+ + NADH + Trans-Tetradec-2-enoyl-[acyl-carrier protein] -> Myristoyl-ACP (n-C14:0ACP) + NAD+ in the cytosol. Enoyl-[acyl-carrier-protein] reductase (NADH) (n-C14:0) (EC 2.3.1.-), encoded by WP_085560067.1.
- H+ + Malonyl-[acyl-carrier protein] + Myristoyl-ACP (n-C14:0ACP) -> 3-Oxohexadecanoyl-[acyl-carrier protein] + Acyl carrier protein + CO2 in the cytosol. 3-oxoacyl-[acyl-carrier-protein] synthase (n-C16:0) (EC 2.3.1.86), encoded by WP_085560064.1 or WP_085560069.1.
- 3-Oxohexadecanoyl-[acyl-carrier protein] + H+ + NADPH <-> R-3-hydroxypalmitoyl-[acyl-carrier protein] + NADP+ in the cytosol. 3-oxoacyl-[acyl-carrier-protein] reductase (n-C16:0) (EC 2.3.1.86), encoded by WP_085560044.1 or WP_085560065.1 or WP_085560380.1.
- R-3-hydroxypalmitoyl-[acyl-carrier protein] -> H2O + Trans-Hexadec-2-enoyl-[acyl-carrier protein] in the cytosol. 3-hydroxyacyl-[acyl-carrier-protein] dehydratase (n-C16:0) (EC 4.2.1.59), encoded by WP_085560062.1.
- H+ + NADH + Trans-Hexadec-2-enoyl-[acyl-carrier protein] -> NAD+ + Palmitoyl-ACP (n-C16:0ACP) in the cytosol. Enoyl-[acyl-carrier-protein] reductase (NADH) (n-C16:0) (EC 1.3.1.9), encoded by WP_085560067.1.
- H+ + Malonyl-[acyl-carrier protein] + Palmitoyl-ACP (n-C16:0ACP) -> 3-Oxooctadecanoyl-[acyl-carrier protein] + Acyl carrier protein + CO2 in the cytosol. 3-oxoacyl-[acyl-carrier-protein] synthase (n-C18:0) (EC 2.3.1.41), encoded by WP_085560064.1 or WP_085560069.1.
- 3-Oxooctadecanoyl-[acyl-carrier protein] + H+ + NADPH <-> (R)-3-Hydroxyoctadecanoyl-[acyl-carrier protein] + NADP+ in the cytosol. 3-oxoacyl-[acyl-carrier-protein] reductase (n-C18:0) (EC 1.1.1.100), encoded by WP_085560044.1 or WP_085560065.1 or WP_085560380.1.
- (R)-3-Hydroxyoctadecanoyl-[acyl-carrier protein] -> H2O + Trans-octadec-2-enoyl-[acyl-carrier protein] in the cytosol. 3-hydroxyacyl-[acyl-carrier-protein] dehydratase (n-C18:0) (EC 4.2.1.61), encoded by WP_085560062.1.
- H+ + NADH + Trans-octadec-2-enoyl-[acyl-carrier protein] -> NAD+ + Octadecanoyl-ACP (n-C18:0ACP) in the cytosol. Enoyl-[acyl-carrier-protein] reductase (NADH) (n-C18:0) (EC 1.3.1.9), encoded by WP_085560067.1.
- Acyl carrier protein + ATP + Tetradecanoate (n-C14:0) -> AMP + Myristoyl-ACP (n-C14:0ACP) + Diphosphate in the cytosol. Acyl-[acyl-carrier-protein] synthetase (n-C14:0) (EC 6.2.1.20), no gene assigned.
- Acyl carrier protein + ATP + Tetradecenoate (n-C14:1) -> AMP + Diphosphate + Cis-tetradec-7-enoyl-[acyl-carrier protein] (n-C14:1) in the cytosol. Acyl-[acyl-carrier-protein] synthetase  (n-C14:1) (EC 6.2.1.20), no gene assigned.
- H+ + Malonyl-[acyl-carrier protein] + Cis-tetradec-7-enoyl-[acyl-carrier protein] (n-C14:1) -> 3-oxo-cis-palm-9-eoyl-[acyl-carrier protein] + Acyl carrier protein + CO2 in the cytosol. 3-oxoacyl-[acyl-carrier-protein] synthase (n-C16:1) (EC 2.3.1.41), encoded by WP_085560064.1 or WP_085560069.1.
- 3-oxo-cis-palm-9-eoyl-[acyl-carrier protein] + H+ + NADPH -> (R)-3-hydroxy-cis-palm-9-eoyl-[acyl-carrier protein] + NADP+ in the cytosol. 3-oxoacyl-[acyl-carrier-protein] reductase (n-C16:1) (EC 1.1.1.100), encoded by WP_085560044.1 or WP_085560065.1 or WP_085560380.1.
- (R)-3-hydroxy-cis-palm-9-eoyl-[acyl-carrier protein] -> H2O + Trans-3-cis-9-palmitoleoyl-[acyl-carrier protein] in the cytosol. 3-hydroxyacyl-[acyl-carrier-protein] dehydratase (n-C16:1) (EC 4.2.1.61), encoded by WP_085560062.1.
- H+ + NADH + Trans-3-cis-9-palmitoleoyl-[acyl-carrier protein] -> Cis-hexadec-9-enoyl-[acyl-carrier protein] (n-C16:1) + NAD+ in the cytosol. Enoyl-[acyl-carrier-protein] reductase (NADH) (n-C16:1) (EC 1.3.1.9), encoded by WP_085560067.1.
- H+ + Cis-hexadec-9-enoyl-[acyl-carrier protein] (n-C16:1) + Malonyl-[acyl-carrier protein] -> 3-oxo-cis-vacc-11-enoyl-[acyl-carrier protein] + Acyl carrier protein + CO2 in the cytosol. 3-oxoacyl-[acyl-carrier-protein] synthase (n-C18:1) (EC 2.3.1.179), encoded by WP_085560064.1 or WP_085560069.1.
- 3-oxo-cis-vacc-11-enoyl-[acyl-carrier protein] + H+ + NADPH -> (R)-3-hydroxy-cis-vacc-11-enoyl-[acyl-carrier protein] + NADP+ in the cytosol. 3-oxoacyl-[acyl-carrier-protein] reductase (n-C18:1) (EC 1.1.1.100), encoded by WP_085560044.1 or WP_085560065.1 or WP_085560380.1.
- (R)-3-hydroxy-cis-vacc-11-enoyl-[acyl-carrier protein] -> H2O + Trans-3-cis-11-vacceoyl-[acyl-carrier protein] in the cytosol. 3-hydroxyacyl-[acyl-carrier-protein] dehydratase (n-C18:1) (EC 4.2.1.61), encoded by WP_085560062.1.
- H+ + NADH + Trans-3-cis-11-vacceoyl-[acyl-carrier protein] -> NAD+ + Cis-octadec-11-enoyl-[acyl-carrier protein] (n-C18:1) in the cytosol. Enoyl-[acyl-carrier-protein] reductase (NADH) (n-C18:1) (EC 1.3.1.9), encoded by WP_085560067.1.
- Acyl carrier protein + ATP + Hexadecanoate (n-C16:0) -> AMP + Palmitoyl-ACP (n-C16:0ACP) + Diphosphate in the cytosol. Acyl-[acyl-carrier-protein] synthetase  (n-C16:0) (EC 6.2.1.20), no gene assigned.
- Acyl carrier protein + ATP + Hexadecenoate (n-C16:1) -> AMP + Cis-hexadec-9-enoyl-[acyl-carrier protein] (n-C16:1) + Diphosphate in the cytosol. Acyl-[acyl-carrier-protein] synthetase  (n-C16:1), no gene assigned.
- Acyl carrier protein + ATP + Octadecenoate (n-C18:1) -> AMP + Cis-octadec-11-enoyl-[acyl-carrier protein] (n-C18:1) + Diphosphate in the cytosol. Acyl-[acyl-carrier-protein] synthetase  (n-C18:1), no gene assigned.
- Acyl carrier protein + ATP + Octadecanoate (n-C18:0) -> AMP + Octadecanoyl-ACP (n-C18:0ACP) + Diphosphate in the cytosol. Acyl-[acyl-carrier-protein] synthetase  (n-C18:0) (EC 6.2.1.20), no gene assigned.
- Acyl carrier protein + ATP + Dodecanoate (n-C12:0) -> AMP + Dodecanoyl-ACP (n-C12:0ACP) + Diphosphate in the cytosol. Acyl-[acyl-carrier-protein] synthetase  (n-C12:0) (EC 6.2.1.), no gene assigned.
- Trans-Dec-2-enoyl-[acyl-carrier protein] <-> Cis-dec-3-enoyl-[acyl-carrier protein] (n-C10:1) in the cytosol. Trans-2-decenoyl-ACP isomerase, no gene assigned.
- Cis-dec-3-enoyl-[acyl-carrier protein] (n-C10:1) + H+ + Malonyl-[acyl-carrier protein] -> 3-oxo-cis-dodec-5-enoyl-[acyl-carrier protein] + Acyl carrier protein + CO2 in the cytosol. 3-oxoacyl-[acyl-carrier-protein] synthase (n-C12:1) (EC 2.3.1.41), encoded by WP_085560064.1 or WP_085560069.1.
- 3-oxo-cis-dodec-5-enoyl-[acyl-carrier protein] + H+ + NADPH -> (R)-3-hydroxy-cis-dodec-5-enoyl-[acyl-carrier protein] + NADP+ in the cytosol. 3-oxoacyl-[acyl-carrier-protein] reductase (n-C12:1) (EC 1.1.1.100), encoded by WP_085560044.1 or WP_085560065.1 or WP_085560380.1.
- (R)-3-hydroxy-cis-dodec-5-enoyl-[acyl-carrier protein] -> H2O + Trans-3-cis-5-dodecenoyl-[acyl-carrier protein] in the cytosol. 3-hydroxyacyl-[acyl-carrier-protein] dehydratase (n-C12:1) (EC 4.2.1.61), encoded by WP_085560062.1.
- H+ + NADH + Trans-3-cis-5-dodecenoyl-[acyl-carrier protein] -> Cis-dodec-5-enoyl-[acyl-carrier protein] (n-C12:1) + NAD+ in the cytosol. Enoyl-[acyl-carrier-protein] reductase (NADH) (n-C12:1) (EC 1.3.1.9), encoded by WP_085560067.1.
- Cis-dodec-5-enoyl-[acyl-carrier protein] (n-C12:1) + H+ + Malonyl-[acyl-carrier protein] -> 3-oxo-cis-myristol-7-eoyl-[acyl-carrier protein] + Acyl carrier protein + CO2 in the cytosol. 3-oxoacyl-[acyl-carrier-protein] synthase (n-C14:1) (EC 2.3.1.41), encoded by WP_085560064.1 or WP_085560069.1.
- 3-oxo-cis-myristol-7-eoyl-[acyl-carrier protein] + H+ + NADPH -> (R)-3-hydroxy-cis-myristol-7-eoyl-[acyl-carrier protein] + NADP+ in the cytosol. 3-oxoacyl-[acyl-carrier-protein] reductase (n-C14:1) (EC 1.1.1.100), encoded by WP_085560044.1 or WP_085560065.1 or WP_085560380.1.
- (R)-3-hydroxy-cis-myristol-7-eoyl-[acyl-carrier protein] -> H2O + Trans-3-cis-7-myristoleoyl-[acyl-carrier protein] in the cytosol. 3-hydroxyacyl-[acyl-carrier-protein] dehydratase (n-C14:1) (EC 4.2.1.61), encoded by WP_085560062.1.
- H+ + NADH + Trans-3-cis-7-myristoleoyl-[acyl-carrier protein] -> NAD+ + Cis-tetradec-7-enoyl-[acyl-carrier protein] (n-C14:1) in the cytosol. Enoyl-[acyl-carrier-protein] reductase (NADH) (n-C14:1) (EC 1.3.1.9), encoded by WP_085560067.1.
- 2 D-Alanine + ATP <-> ADP + D-Alanyl-D-alanine + H+ + Phosphate in the cytosol. D-alanine-D-alanine ligase (reversible) (EC 6.3.2.4), encoded by WP_085558786.1.
- D-Alanyl-D-alanine + ATP + UDP-N-acetylmuramoyl-L-alanyl-D-gamma-glutamyl-meso-2,6-diaminopimelate -> ADP + H+ + Phosphate + UDP-N-acetylmuramoyl-L-alanyl-D-glutamyl-meso-2,6-diaminopimeloyl-D-alanyl-D-alanine in the cytosol. UDP-N-acetylmuramoyl-L-alanyl-D-glutamyl-meso-2,6-diaminopimeloyl-D-alanyl-D-alanine synthetase (EC 6.3.2.10), encoded by WP_085558785.1.
- Undecaprenyl phosphate + UDP-N-acetylmuramoyl-L-alanyl-D-glutamyl-meso-2,6-diaminopimeloyl-D-alanyl-D-alanine -> Undecaprenyl-diphospho-N-acetylmuramoyl-L-alanyl-D-glutamyl-meso-2,6-diaminopimeloyl-D-alanyl-D-alanine + UMP in the cytosol. Phospho-N-acetylmuramoyl-pentapeptide-transferase (meso-2,6-diaminopimelate) (EC 2.7.8.13), encoded by WP_085560273.1.
- UDP-N-acetyl-D-glucosamine + Undecaprenyl-diphospho-N-acetylmuramoyl-L-alanyl-D-glutamyl-meso-2,6-diaminopimeloyl-D-alanyl-D-alanine -> H+ + Undecaprenyl-diphospho-N-acetylmuramoyl-(N-acetylglucosamine)-L-ala-D-glu-meso-2,6-diaminopimeloyl-D-ala-D-ala + UDP in the cytosol. UDP-N-acetylglucosamine-N-acetylmuramyl-(pentapeptide)pyrophosphoryl-undecaprenol N-acetylglucosamine transferase (EC 2.4.1.227), encoded by WP_085560271.1 or WP_085560427.1.
- H2O + Octanoyl-CoA (n-C8:0CoA) -> CoA + H+ + Octanoate (n-C8:0) in the cytosol. Fatty-acid-CoA thioesterase (octanoate), no gene assigned.
- ATP [cytosol] + CoA [cytosol] + H+ [periplasm] + Tetradecanoate (n-C14:0) [periplasm] -> AMP [cytosol] + H+ [cytosol] + Diphosphate [cytosol] + Tetradecanoyl-CoA (n-C14:0CoA) [cytosol]. Fatty-acid-CoA ligase (tetradecanoate transport via vectoral Co-A coupling), no gene assigned.
- H2O + Tetradecanoyl-CoA (n-C14:0CoA) -> CoA + H+ + Tetradecanoate (n-C14:0) in the cytosol. Fatty-acid-CoA thioesterase (tetradecanoate) (EC 3.1.2.2), encoded by WP_085559472.1.
- ATP [cytosol] + CoA [cytosol] + H+ [periplasm] + Tetradecenoate (n-C14:1) [periplasm] -> AMP [cytosol] + H+ [cytosol] + Diphosphate [cytosol] + Tetradecenoyl-CoA (n-C14:1CoA) [cytosol]. Fatty-acid-CoA ligase (tetradecenoate transport via vectoral Co-A coupling), no gene assigned.
- H2O + Tetradecenoyl-CoA (n-C14:1CoA) -> CoA + H+ + Tetradecenoate (n-C14:1) in the cytosol. Fatty-acid-CoA thioesterase (tetradecenoate), no gene assigned.
- ATP [cytosol] + CoA [cytosol] + H+ [periplasm] + Hexadecanoate (n-C16:0) [periplasm] -> AMP [cytosol] + H+ [cytosol] + Palmitoyl-CoA (n-C16:0CoA) [cytosol] + Diphosphate [cytosol]. Fatty-acid-CoA ligase (hexadecanoate transport via vectoral Co-A coupling), no gene assigned.
- H2O + Palmitoyl-CoA (n-C16:0CoA) -> CoA + H+ + Hexadecanoate (n-C16:0) in the cytosol. Fatty-acid-CoA thioesterase (hexadecanoate) (EC 3.1.2.22), encoded by WP_085559472.1.
- ATP [cytosol] + CoA [cytosol] + H+ [periplasm] + Hexadecenoate (n-C16:1) [periplasm] -> AMP [cytosol] + H+ [cytosol] + Hexadecenoyl-CoA (n-C16:1CoA) [cytosol] + Diphosphate [cytosol]. Fatty-acid-CoA ligase (hexadecenoate transport via vectoral Co-A coupling), no gene assigned.
- H2O + Hexadecenoyl-CoA (n-C16:1CoA) -> CoA + H+ + Hexadecenoate (n-C16:1) in the cytosol. Fatty-acid-CoA thioesterase (hexadecenoate), encoded by WP_085559472.1.
- ATP [cytosol] + CoA [cytosol] + H+ [periplasm] + Octadecanoate (n-C18:0) [periplasm] -> AMP [cytosol] + H+ [cytosol] + Diphosphate [cytosol] + Stearoyl-CoA (n-C18:0CoA) [cytosol]. Fatty-acid-CoA ligase (octadecanoate transport via vectoral Co-A coupling), no gene assigned.
- ATP [cytosol] + CoA [cytosol] + H+ [periplasm] + Octadecenoate (n-C18:1) [periplasm] -> AMP [cytosol] + H+ [cytosol] + Octadecenoyl-CoA (n-C18:1CoA) [cytosol] + Diphosphate [cytosol]. Fatty-acid-CoA ligase (octadecenoate transport via vectoral Co-A coupling), no gene assigned.
- Acetyl-CoA + D-Glucosamine 1-phosphate -> N-Acetyl-D-glucosamine 1-phosphate + CoA + H+ in the cytosol. Glucosamine-1-phosphate N-acetyltransferase (EC 2.3.1.157), encoded by WP_085558853.1.
- N-Acetyl-D-glucosamine 1-phosphate + H+ + UTP -> Diphosphate + UDP-N-acetyl-D-glucosamine in the cytosol. UDP-N-acetylglucosamine diphosphorylase (EC 2.7.7.23), encoded by WP_085558853.1.
- Phosphoenolpyruvate + UDP-N-acetyl-D-glucosamine -> Phosphate + UDP-N-acetyl-3-O-(1-carboxyvinyl)-D-glucosamine in the cytosol. UDP-N-acetylglucosamine 1-carboxyvinyltransferase (EC 2.5.1.7), encoded by WP_085558790.1 or WP_085559617.1.
- H+ + NADPH + UDP-N-acetyl-3-O-(1-carboxyvinyl)-D-glucosamine -> NADP+ + UDP-N-acetylmuramate in the cytosol. UDP-N-acetylenolpyruvoylglucosamine reductase (EC 1.3.1.98), encoded by WP_085559458.1.
- L-Alanine + ATP + UDP-N-acetylmuramate -> ADP + H+ + Phosphate + UDP-N-acetylmuramoyl-L-alanine in the cytosol. UDP-N-acetylmuramoyl-L-alanine synthetase (EC 6.3.2.8), encoded by WP_085560341.1.
- ATP + D-Glutamate + UDP-N-acetylmuramoyl-L-alanine -> ADP + H+ + Phosphate + UDP-N-acetylmuramoyl-L-alanyl-D-glutamate in the cytosol. UDP-N-acetylmuramoyl-L-alanyl-D-glutamate synthetase (EC 6.3.2.9), encoded by WP_085560272.1.
- Meso-2,6-Diaminoheptanedioate + ATP + UDP-N-acetylmuramoyl-L-alanyl-D-glutamate -> ADP + H+ + Phosphate + UDP-N-acetylmuramoyl-L-alanyl-D-gamma-glutamyl-meso-2,6-diaminopimelate in the cytosol. UDP-N-acetylmuramoyl-L-alanyl-D-glutamyl-meso-2,6-diaminopimelate synthetase (EC 6.3.2.13), encoded by WP_085559085.1 or WP_085559600.1 or WP_085560274.1.
- D-Glucose 1-phosphate + H+ + UTP -> Diphosphate + UDPglucose in the cytosol. UTP-glucose-1-phosphate uridylyltransferase (irreversible) (EC 2.7.7.9), encoded by WP_085558641.1 or WP_085559709.1.
- D-Fructose 6-phosphate + L-Glutamine -> D-Glucosamine 6-phosphate + L-Glutamate in the cytosol. Glutamine-fructose-6-phosphate transaminase (EC 2.6.1.16), encoded by WP_085558747.1.
- D-Glucosamine 1-phosphate <-> D-Glucosamine 6-phosphate in the cytosol. Phosphoglucosamine mutase (EC 5.4.2.10), encoded by WP_085558770.1.
- D-Glutamate <-> L-Glutamate in the cytosol. Glutamate racemase (EC 5.1.1.3), encoded by WP_085560432.1.
- H2O + Two linked disacharide pentapeptide and tripeptide murein units (uncrosslinked, middle of chain) -> D-Alanine + Two linked disacharide tetrapeptide and tripeptide murein units (uncrosslinked, middle of chain) in the extracellular space. Murein D,D-carboxypeptidase (murein5p3p) (periplasm) (EC 3.4.16.4), encoded by WP_085558959.1.
- H2O + 1D-myo-Inositol 1-phosphate -> Myo-Inositol + Phosphate in the cytosol. Myo-inositol 1-phosphatase (EC 3.1.3.25), encoded by WP_085560192.1.
- 2 Undecaprenyl-diphospho-N-acetylmuramoyl-(N-acetylglucosamine)-L-ala-D-glu-meso-2,6-diaminopimeloyl-D-ala-D-ala -> 2 H+ + Two linked disacharide pentapeptide murein units (uncrosslinked, middle of chain) + 2 Undecaprenyl diphosphate in the extracellular space. Murein polymerizing transglycosylase, encoded by WP_085560359.1.
- Two linked disacharide pentapeptide murein units (uncrosslinked, middle of chain) -> D-Alanine + Two disacharide linked murein units, pentapeptide crosslinked tetrapeptide (A2pm->D-ala) (middle of chain) in the extracellular space. Murein crosslinking transpeptidase 1A:(A2pm->D-ala) (periplasm), encoded by WP_085560359.1.
- H2O + Two disacharide linked murein units, pentapeptide crosslinked tetrapeptide (A2pm->D-ala) (middle of chain) -> D-Alanine + Two disacharide linked murein units, tetrapeptide corsslinked tetrapeptide (A2pm->D-ala) (middle of chain) in the extracellular space. Murein D,D-carboxypeptidase (murein5px4p) (periplasm) (EC 3.4.16.4), encoded by WP_085558959.1.
- Two linked disacharide pentapeptide murein units (uncrosslinked, middle of chain) -> D-Alanyl-D-alanine + Two disacharide linked murein units, pentapeptide corsslinked tripeptide (A2pm->A2pm) (middle of chain) in the extracellular space. Murein crosslinking transpeptidase 1B:(A2pm->A2pm) (periplasm), encoded by WP_085560359.1.
- H2O + Two linked disacharide pentapeptide murein units (uncrosslinked, middle of chain) -> D-Alanine + Two linked disacharide pentapeptide and tetrapeptide murein units (uncrosslinked, middle of chain) in the extracellular space. Murein D,D-carboxypeptidase (murein5p5p) (periplasm) (EC 3.4.16.4), encoded by WP_085558959.1.
- H2O + Two linked disacharide pentapeptide and tetrapeptide murein units (uncrosslinked, middle of chain) -> D-Alanine + Two linked disacharide tetrapeptide murein units (uncrosslinked, middle of chain) in the extracellular space. Murein D,D-carboxypeptidase (murein5p4p) (periplasm) (EC 3.4.16.4), encoded by WP_085558959.1.
- Two linked disacharide pentapeptide murein units (uncrosslinked, middle of chain) + Undecaprenyl-diphospho-N-acetylmuramoyl-(N-acetylglucosamine)-L-ala-D-glu-meso-2,6-diaminopimeloyl-D-ala-D-ala -> H+ + Three linked disacharide pentapeptide murein units (uncrosslinked, middle of chain) + Undecaprenyl diphosphate in the extracellular space. Murein polymerizing transglycosylase 2 (three linked units), encoded by WP_085560359.1.
- Three linked disacharide pentapeptide murein units (uncrosslinked, middle of chain) -> 2 D-Alanine + Three disacharide linked murein units (pentapeptide crosslinked tetrapeptide (A2pm->D-ala) tetrapeptide corsslinked tetrapeptide (A2pm->D-ala)) (middle of chain) in the extracellular space. Murein crosslinking transpeptidase 1A:(A2pm->D-ala) (periplasm), encoded by WP_085560359.1.
- H2O + Three disacharide linked murein units (pentapeptide crosslinked tetrapeptide (A2pm->D-ala) tetrapeptide corsslinked tetrapeptide (A2pm->D-ala)) (middle of chain) -> D-Alanine + Three disacharide linked murein units (tetrapeptide crosslinked tetrapeptide (A2pm->D-ala) & tetrapeptide corsslinked tetrapeptide (A2pm->D-ala)) (middle of chain) in the extracellular space. Murein D,D-carboxypeptidase (murein5px4px4p) (periplasm) (EC 3.4.16.4), encoded by WP_085558959.1.
- H2O + Undecaprenyl diphosphate -> H+ + Phosphate + Undecaprenyl phosphate in the extracellular space. Undecaprenyl-diphosphatase (periplasm), encoded by WP_085559588.1.
- H2O + Undecaprenyl diphosphate -> H+ + Phosphate + Undecaprenyl phosphate in the cytosol. Undecaprenyl-diphosphatase, encoded by WP_085559588.1.

Genes: WP_085560062.1, WP_085560044.1, WP_085560065.1, WP_085560380.1, WP_085560064.1, WP_085560069.1, WP_085558786.1, WP_085560067.1, WP_085559472.1, WP_085558853.1, WP_085558641.1, WP_085559709.1, WP_085558747.1, WP_085560432.1, WP_085560359.1, WP_085558959.1, WP_085560192.1, WP_085560273.1, WP_085558770.1, WP_085559085.1, WP_085559600.1, WP_085560274.1, WP_085558790.1, WP_085559617.1, WP_085560271.1, WP_085560427.1, WP_085560272.1, WP_085560341.1, WP_085559458.1, WP_085559588.1, WP_085558785.1